EMBL GEMs Arthrobacter globiformis NBRC 12137: Putative Transporters
Organism: Arthrobacter globiformis NBRC 12137
3 reactions and 1 gene.
The model file names no subsystems; reactions are grouped by the subsystem or pathway that their identifiers have in BiGG, VMH, KEGG or MetaCyc, so a group may be only a fragment of its pathway.

reaction | equation | compartment | EC | gene rule | PMID
D-glucarate transport via proton symport, reversible | D-Glucarate [extracellular space] + H+ [extracellular space] <=> D-Glucarate [cytosol] + H+ [cytosol] | several | - | - | -
3-hydroxycinnamic acid transport via proton symport, reversible | 3-hydroxycinnamic acid [extracellular space] + H+ [extracellular space] <=> 3-hydroxycinnamic acid [cytosol] + H+ [cytosol] | several | - | ARGLB_RS12065 [WP_003802801_1] | -
3-(3-hydroxyphenyl)propionate transport via proton symport, reversible | 3-(3-hydroxy-phenyl)propionate [extracellular space] + H+ [extracellular space] <=> 3-(3-hydroxy-phenyl)propionate [cytosol] + H+ [cytosol] | several | - | ARGLB_RS12065 [WP_003802801_1] | -